starch degradation I

Organism: Zea mays CML277
Source: MaizeGDB_E2P2_CML277 E2P2 pathway table (computationally predicted pathway/genome database)
The source copy stores no step order; order and directions below are inferred from shared metabolites.

Reaction steps:
1. a linear malto-oligosaccharide + H2O <=> β-maltose (EC 3.2.1.2; RXN-15909)
   enzyme: beta-amylase, encoded by Zm00024ab003730, Zm00024ab017430, Zm00024ab024360, Zm00024ab108310, Zm00024ab120740, Zm00024ab212320, Zm00024ab212340, Zm00024ab225570, Zm00024ab313820, Zm00024ab330370, Zm00024ab336960, Zm00024ab346650, Zm00024ab398910, Zm00024ab402860
2. maltose + H2O => 2 D-glucopyranose (EC 3.2.1.20; RXN-15910)
   enzyme: alpha-glucosidase, encoded by Zm00024ab145790, Zm00024ab278980, Zm00024ab311840

Genes (17): Zm00024ab003730, Zm00024ab017430, Zm00024ab024360, Zm00024ab108310, Zm00024ab120740, Zm00024ab212320, Zm00024ab212340, Zm00024ab225570, Zm00024ab313820, Zm00024ab330370, Zm00024ab336960, Zm00024ab346650, Zm00024ab398910, Zm00024ab402860, Zm00024ab145790, Zm00024ab278980, Zm00024ab311840

Identifier: PWY-842
Synonyms: starch mobilization
Pathway class: Sugar Biosynthesis; Polysaccharide Degradation
Linked pathways: β-D-glucose 6-phosphate -> pentose phosphate pathway -> glycolysis I (from glucose 6-phosphate)
Expected taxonomic range: Embryophyta
Evidence in the reference record: computational

Summary (from the reference record of this pathway):
General Background Plants accumulate and mobilize starch in both photosynthetic tissue (leaves) and non-photosynthetic storage tissues (such as tuber and seed endosperm). In leaves, starch is synthesized during the light period and is degraded during the dark period. In storage tissues, starch is degraded during tuber sprouting and seed germinating. Except for seed endosperm where starch degradation occurs in an acellular tissue, starch degradation generally occurs in the plastids (chloroplast of leaves and amyloplast of tubers) where starch accumulates. Isoforms of the starch degradation enzymes are also found and in many cases abundant in extra-plastidic subcellular locations in leaves and tubers. Their physiological functions are not well understood [PMID 20192737]. About This Pathway This pathway represents the starch degradation route present in the endosperm of cereal crops. Many details of the pathway as well as the relative importance of the four types of enzymes that contribute to this process, namely α-amylases, β-amylases, limit dextran debranching enzymes, and α-glucosidases, are still the subject of investigation and debate [PMID 20192737, 21098673].
